A KEGG organism pathway
Organism: Paenibacillus beijingensis (Prokaryotes > Bacteria > Bacilli > Paenibacillus)
The steps and any description are KEGG's general ones. This genome's genes are matched to them by orthology.

Genes:
  VN24_04345: hypothetical protein [K03819; EC 2.3.1.-]
  VN24_04275: glycosyltransferase [K16703; EC 2.4.-.-]
  VN24_08090: UDP-phosphate N-acetylglucosaminyl 1-phosphate transferase [K02851; EC 2.7.8.33, 2.7.8.35]
  VN24_07785: serine acetyltransferase [K00640; EC 2.3.1.30]
  VN24_12530: serine acetyltransferase [K00640; EC 2.3.1.30]

Name of this pathway: Exopolysaccharide biosynthesis - Paenibacillus beijingensis
KEGG pathway pbj00543
Class: Metabolism > Glycan biosynthesis and metabolism

Extracellular polysaccharides or exopolysaccharides (EPS) are diverse macromolecules synthesized by microorganisms and secreted into the surrounding environment. Major parts of biofilms for bacterial communities are formed by exopolysaccharides, such as colonic acid, alginate, Psl polysaccharide, poly-N-acetyl-glucosamine and vibrio polysaccharide. Other examples of EPSs include amylovoran and stewartan in plant-pathogenic bacteria, as well as industrially used xanthan.
